steviol biosynthesis

Organism: Amborella trichopoda
Source: AmborellaCyc enzyme list, placed on PMN pathways by enzyme name (computationally predicted pathway/genome database)

Steps:
1. H+ + ent-kaurene + dioxygen + NADPH => H2O + NADP+ + ent-kaurenol (EC 1.14.13.78; 1.14.13.78-RXN)
   enzyme: ent-kaur-16-ene oxidase, encoded by V1.0_SCAFFOLD03588.1, V1.0_SCAFFOLD00056.69, V1.0_SCAFFOLD00036.161, V1.0_SCAFFOLD03314.1, V1.0_SCAFFOLD00338.1
2. ent-kaurenol + NADPH + H+ + dioxygen => ent-kaurenal + NADP+ + 2 H2O (EC 1.14.13.78; RXN-5242)
   enzyme: ent-kaurenol 19-dehydrogenase, encoded by V1.0_SCAFFOLD03588.1, V1.0_SCAFFOLD00056.69, V1.0_SCAFFOLD00036.161, V1.0_SCAFFOLD03314.1, V1.0_SCAFFOLD00338.1
3. ent-kaurenal + NADPH + dioxygen => ent-kaur-16-en-19-oate + NADP+ + H2O (EC 1.14.13.78; RXN-7580)
   enzyme: ent-kaurenal 19-hydroxylase, encoded by V1.0_SCAFFOLD03588.1, V1.0_SCAFFOLD00056.69, V1.0_SCAFFOLD00036.161, V1.0_SCAFFOLD03314.1, V1.0_SCAFFOLD00338.1
4. ent-kaur-16-en-19-oate + a reduced [NADPH-hemoprotein reductase] + dioxygen => steviol + an oxidized [NADPH-hemoprotein reductase] + H2O (EC 1.14.14.M48; RXN-13510)
   no enzyme is linked to this step in the database

Genes (5): V1.0_SCAFFOLD03588.1, V1.0_SCAFFOLD00056.69, V1.0_SCAFFOLD00036.161, V1.0_SCAFFOLD03314.1, V1.0_SCAFFOLD00338.1

Identifier: PWY-7070
Pathway class: Diterpenoid Biosynthesis
Linked pathways: steviol -> steviol glucoside biosynthesis (rebaudioside A biosynthesis); ent-kaur-16-en-19-oate -> GA12 biosynthesis
Expected taxonomic range: Spermatophyta
Expected taxonomic range: Spermatophyta
References: PMID 19000919, 19131254, 18329674, 8806729, 14561506, 17397883

Summary (from the reference record of this pathway):
The diterpenoid steviol is the aglycone precursor of the sweet principles in Stevia rebaudiana representing the entry compound to the steviol glucoside biosynthesis. Steviol has been reported to show promise as cancer preventive agent in various in vitro anticancer tests [PMID 19131254], offer therapeuthic benefits through anti-inflammatory and immunomodulatory actions [PMID 19000919] and is involved in the regulation of plant growth processes [PMID 18329674] but is generally considered less efficient than the corresponding glucosides (see steviol glucoside biosynthesis (rebaudioside A biosynthesis)). The steviol biosynthesis shares at least four steps with the biosynthesis of the diterpenoid plant hormone gibberellin A12 (see GA12 biosynthesis). Therefore, the C-13 hydroxylation of ent-kaur-16-en-19-oate is not only the first committed step towards the formation of the various steviol glucosides by a number of glucosyltransferases but also an important divergence point away from the gibberellin biosynthesis. There has been some controversy with regard to the characterization of the ent-kaurenoic acid 13-hydroxylase. The enzyme was reported to have been purified to homogeneity from the stroma of Stevia rebaudiana and shown to catalyze the formation of steviol from ent-kaurenoic acid [PMID 8806729]. However, other authors, e.g. [PMID 14561506] [PMID 17397883] have argued that the nature of the reported enzyme is inconsistent with other oxidases in the pathway with regard to cell localization and that the reported N-terminal sequence used in other laboratories failed in cloning the gene or gene fragments. Instead a patent was filed from the above mentioned authors (Brandle, J., Richman, A.) that reported various genes with kaurenoic acid 13-hydroxylase activity. More research is needed to clarify the question whether or not one and/or the other of the reported genes and enzymes represent the kaurenoic acid 13-hydroxylase in question.
